DUMP biosynthesis in Shinella fusca

Class: Pyrimidine metabolism. Proteins placed by automatic annotation (unreviewed entries).

Sub-pathway: dUMP from dCTP (dUTP route)
Step 2 of 2: dUTP diphosphatase (EC 3.6.1.23). Genes: dut (HNQ66_002559, A0A7W8DUW8)
  dUTP + H2O = dUMP + diphosphate + H(+) [RHEA:10248]
